Pyruvate metabolism - Rickettsia asembonensis
KEGG pathway rase00620
Organism: Rickettsia asembonensis (Prokaryotes > Bacteria > Alphaproteobacteria > Rickettsia)
The steps and any description are KEGG's general ones. This genome's genes are matched to them by orthology.
Only part of this genome's gene assignments is listed here.
Class: Metabolism > Carbohydrate metabolism

Reactions:
Pyruvate + Thiamin diphosphate => 2-(alpha-Hydroxyethyl)thiamine diphosphate. Pyruvate + Thiamin diphosphate <=> 2-(alpha-Hydroxyethyl)thiamine diphosphate + CO2 (R00014, EC 1.2.4.1). Catalysed by pyruvate dehydrogenase E1 component subunit alpha: PG979_000941; pyruvate dehydrogenase E1 component subunit beta: PG979_000942.
2-(alpha-Hydroxyethyl)thiamine diphosphate + Enzyme N6-(lipoyl)lysine <=> [Dihydrolipoyllysine-residue acetyltransferase] S-acetyldihydrolipoyllysine + Thiamin diphosphate (R03270, EC 1.2.4.1). Catalysed by pyruvate dehydrogenase E1 component subunit alpha: PG979_000941; pyruvate dehydrogenase E1 component subunit beta: PG979_000942.
Enzyme N6-(dihydrolipoyl)lysine <=> Enzyme N6-(lipoyl)lysine. Enzyme N6-(dihydrolipoyl)lysine + NAD+ <=> Enzyme N6-(lipoyl)lysine + NADH + H+ (R07618, EC 1.8.1.4). Catalysed by dihydrolipoyl dehydrogenase: PG979_001451.
Acetyl-CoA <=> Acetyl phosphate. Acetyl-CoA + Orthophosphate <=> CoA + Acetyl phosphate (R00230, EC 2.3.1.8). Catalysed by phosphate acetyltransferase: PG979_000699.

Modules complete in this genome:
Phosphate acetyltransferase-acetate kinase pathway, acetyl-CoA => acetate (M00579)
